One subsystem of 753.27 (emmamglass/PATHGENN), a genome-scale metabolic model of Pasteurella canis: 19 reactions and 22 genes.
The model file names no subsystems; reactions are grouped by the subsystem or pathway that their identifiers have in BiGG, VMH, KEGG or MetaCyc, so a group may be only a fragment of its pathway.
The model names genes by KEGG entries, such as msd:MYSTI_06963. These are probably homologs, not this organism's own genes.

reaction | equation | compartment | EC | gene rule | PMID
S-Aminomethyldihydrolipoylprotein:(6S)-Tetrahydrofolate Aminomethyltransferase (Ammonia-Forming) | S-Aminomethyldihydrolipoylprotein + Tetrahydrofolate <-> 5-10-Methylenetetrahydrofolate + Dihydrolipolprotein + NH3 | cytosol | 2.1.2.10 | msd:MYSTI_06963 | -
5,10-Methylenetetrahydrofolate:glycine hydroxymethyltransferase | L-Serine + Tetrahydrofolate <-> H2O + Glycine + 5-10-Methylenetetrahydrofolate | cytosol | 2.1.2.1 | fnc:HMPREF0946_01282 or pmu:PM0225 | -
dihydrolipoylprotein:NAD+ oxidoreductase | NAD + Dihydrolipolprotein <-> Lipoylprotein + NADH + H+ | cytosol | 1.8.1.4 | pdag:4362423_00573 | -
R09800 | Ectoine + H2O <-> (2S)-2-acetamido-4-aminobutanoate | cytosol | 3.5.4.44 | htq:FRZ44_35360 | -
L-O-Phosphoserine phosphohydrolase | phosphoserine + H2O -> Phosphate + L-Serine | cytosol | 3.1.3.3 | pdag:4362423_01436 | -
L-Serine Ammonia-Lyase | L-Serine -> NH3 + Pyruvate | cytosol | 4.2.1.13, 4.3.1.17, 4.3.1.19 | pul:NT08PM_1358 or pdag:4362423_01668 | -
Tryptophan Synthase | L-Serine + Indoleglycerol phosphate <-> H2O + L-Tryptophan + Glyceraldehyde3-phosphate | cytosol | 4.2.1.20 | pmv:PMCN06_0608 or pdag:4362423_00811 | -
Cdp-Diacylglycerol:L-Serine 3-Phosphatidyltransferase | L-Serine + CDP-diacylglycerol <-> CMP + H+ + ps_BS | cytosol | 2.7.8.8 | pmv:PMCN06_1515 | -
Phosphoglycerate Dehydrogenase | NAD + 3-Phosphoglycerate <-> 3-Phosphonooxypyruvate + NADH + H+ | cytosol | 1.1.1.95 | pdag:4362423_01463 | -
3Php Transaminase | 2-Oxoglutarate + phosphoserine <-> L-Glutamate + 3-Phosphonooxypyruvate | cytosol | 2.6.1.52 | pdag:4362423_01127 | -
D-Glycerate Dehydrogenase | NAD + Glycerate <-> Hydroxypyruvate + NADH + H+ | cytosol | 1.1.1.26, 1.1.1.29, 1.1.1.81 | pdag:4362423_00913 | -
Creatine amidinohydrolase | Creatine + H2O -> Sarcosine + Urea | cytosol | 3.5.3.3 | krs:EQG70_01845 | -
Aspartate Kinase | ATP + L-Aspartate <-> ADP + 4-Phospho-L-aspartate | cytosol | 2.7.2.4 | pmu:PM0937 or pmu:PM0113 | -
Aspartate-Semialdehyde Dehydrogenase | 4-Phospho-L-aspartate + NADPH + H+ <-> L-Aspartate4-semialdehyde + NADP + Phosphate | cytosol | 1.2.1.11 | vpk:M636_10960 or pmu:PM1632 or kci:CKCE_0405 | -
Homoserine Dehydrogenase | NAD + L-Homoserine <-> NADH + H+ + L-Aspartate4-semialdehyde | cytosol | 1.1.1.3 | pmu:PM0113 | -
Homoserine Dehydrogenase | NADP + L-Homoserine <-> NADPH + H+ + L-Aspartate4-semialdehyde | cytosol | 1.1.1.3 | pmu:PM0113 | -
ATP:L-homoserine O-phosphotransferase | ATP + L-Homoserine -> ADP + H+ + O-Phospho-L-homoserine | cytosol | 2.7.1.39 | pul:NT08PM_1222 | -
O-Phospho-L-homoserine phospho-lyase (adding water) | O-Phospho-L-homoserine + H2O -> Phosphate + L-Threonine | cytosol | 4.2.3.1, 4.2.99.2 | pdag:4362423_00422 | -
L-serine dehydratase | L-Threonine -> NH3 + 2-Oxobutyrate | cytosol | 4.3.1.19 | pdag:4362423_01668 | -

Subsystem: Glycine, serine and threonine metabolism